EMBL GEMs Spiribacter curvatus UAH SP71: Citric Acid Cycle
Organism: Spiribacter curvatus UAH SP71
10 reactions and 11 genes.
The model file names no subsystems; reactions are grouped by the subsystem or pathway that their identifiers have in BiGG, VMH, KEGG or MetaCyc, so a group may be only a fragment of its pathway.

- CoA + S Succinyldihydrolipoamide -> Succinyl-CoA + Dihydrolipoamide in the cytosol. Oxoglutarate dehydrogenase (dihydrolipoamide S-succinyltransferase) (EC 2.3.1.61), encoded by WP_023364881.1.
- ATP + CoA + Succinate <-> ADP + Phosphate + Succinyl-CoA in the cytosol. Succinyl-CoA synthetase (ADP-forming) (EC 6.2.1.5), encoded by WP_023365527.1 and WP_023365529.1.
- Fumarate + H2O <-> L-Malate in the cytosol. Fumarase (EC 4.2.1.2), encoded by WP_041382201.1.
- L-Malate + NAD+ <-> H+ + NADH + Oxaloacetate in the cytosol. Malate dehydrogenase (EC 1.1.1.37), encoded by WP_023367886.1.
- Acetyl-CoA + H2O + Oxaloacetate -> Citrate + CoA + H+ in the cytosol. Citrate synthase (EC 2.3.3.3), encoded by WP_023365325.1.
- Citrate <-> Isocitrate in the cytosol. Aconitase (EC 4.2.1.3), encoded by WP_023367293.1.
- Cis-Aconitate + H2O <-> Isocitrate in the cytosol. Aconitase (half-reaction B, Isocitrate hydro-lyase) (EC 4.2.1.3), encoded by WP_023367293.1.
- Isocitrate + NADP+ <-> 2-Oxoglutarate + CO2 + NADPH in the cytosol. Isocitrate dehydrogenase (NADP) (EC 1.1.1.42), encoded by WP_023366352.1.
- 2-Oxoglutarate + CoA + NAD+ -> CO2 + NADH + Succinyl-CoA in the cytosol. 2-Oxogluterate dehydrogenase (EC 2.3.1.61), encoded by (WP_023364817.1 and WP_023364879.1 and WP_023364881.1) or (WP_023364879.1 and WP_023364881.1 and WP_023364883.1).
- Citrate <-> Cis-Aconitate + H2O in the cytosol. Aconitase (half-reaction A, Citrate hydro-lyase) (EC 4.2.1.3), encoded by WP_023367293.1.